UMP biosynthesis via salvage pathway in Saccharomyces cerevisiae RM11-1a

Class: Pyrimidine metabolism. Proteins placed by automatic annotation (unreviewed entries).

Sub-pathway: UMP from uridine
Step 1 of 1: uridine/cytidine kinase (EC 2.7.1.48). Genes: SCRG_03130 (B3LPN0)
  uridine + ATP = UMP + ADP + H(+) [RHEA:16825]
  cytidine + ATP = CMP + ADP + H(+) [RHEA:24674]
